Upstream protein: Rbbp8
Organism: Rattus norvegicus (translated from human by orthology)
Modification: phosphorylation
Evidence: text mining, prediction, high-throughput screens or automatic expansion of pathway diagrams; not curated as such by hand; the effect may be indirect

Proteins and sites reported downstream:
- Rpa2: Ser33 [REACH; PMID 23684611]